Chlorella Ohadii GEM (fayazsoleymani/c_ohadii_GEM): L-methionine biosynthesis IV (archaea)
Organism: Chlorella ohadii
3 reactions and 7 genes.

1. methionine synthase;cob(I)alamin-dependent methionine synthase (HOMOCYSMETB12-RXN), EC 2.1.1.13
   5-METHYL-THF-GLU-N + L-homocysteine → THF-GLU-N + L-methionine  (cytoplasm)
   Genes: KAI7837900.1 or KAI7838967.1
   KEGG R00946

2. aspartokinase;aspartate kinase I;aspartate kinase II;aspartate kinase III_mitochondrion (ASPARTATEKIN-RXN), EC 2.7.2.4
   ATP + L-aspartate → ADP + L-aspartyl-4-phosphate  (mitochondrion)
   Genes: KAI7836463.1 and KAI7842465.1 and KAI7842466.1 and KAI7846055.1
   KEGG R00480

3. aspartate-semialdehyde dehydrogenase;aspartate semialdehyde dehydrogenase;aspartate-beta-semialdehyde dehydrogenase (ASPARTATE-SEMIALDEHYDE-DEHYDROGENASE-RXN), EC 1.2.1.11
   H+ + NADPH + L-aspartyl-4-phosphate → phosphate + NADP+ + L-aspartate 4-semialdehyde  (mitochondrion)
   Genes: KAI7841084.1
   KEGG R02291